One subsystem of EMBL GEMs Oceanospirillum beijerinckii DSM 7166, a genome-scale metabolic model of Oceanospirillum beijerinckii DSM 7166: 10 reactions and 18 genes.
The model file names no subsystems; reactions are grouped by the subsystem or pathway that their identifiers have in BiGG, VMH, KEGG or MetaCyc, so a group may be only a fragment of its pathway.

reaction | equation | compartment | EC | gene rule | PMID
Alanine racemase | L-Alanine <-> D-Alanine | cytosol | 5.1.1.1 | WP_028301594.1 | -
D-Amino acid dehydrogenase | D-Alanine + Flavin adenine dinucleotide oxidized + H2O -> Flavin adenine dinucleotide reduced + Ammonium + Pyruvate | cytosol | 1.4.99.1 | WP_028301207.1 or WP_028301592.1 | -
L-alanine transaminase | 2-Oxoglutarate + L-Alanine <-> L-Glutamate + Pyruvate | cytosol | 2.6.1.2 | WP_028299617.1 or WP_028301728.1 or WP_084624034.1 | -
Aspartate transaminase | 2-Oxoglutarate + L-Aspartate <-> L-Glutamate + Oxaloacetate | cytosol | 2.6.1.1 | WP_028300332.1 or WP_028300823.1 or WP_028302103.1 or WP_028302154.1 or WP_036566207.1 or WP_051227455.1 or WP_051228258.1 | -
Aspartate semialdehyde dehydrogenase  irreversible | 4-Phospho-L-aspartate + H+ + Nicotinamide adenine dinucleotide phosphate - reduced -> L-Aspartate 4-semialdehyde + Nicotinamide adenine dinucleotide phosphate + Phosphate | cytosol | 1.2.1.11 | WP_028300392.1 | -
L-asparaginase | L-Asparagine + H2O -> L-Aspartate + Ammonium | periplasm | 3.5.1.38 | WP_051228173.1 | -
L-asparaginase | L-Asparagine + H2O -> L-Aspartate + Ammonium | cytosol | 3.5.1.38 | WP_051228173.1 | -
Asparagine synthase (glutamine-hydrolysing) | L-Aspartate + ATP + L-Glutamine + H2O -> AMP + L-Asparagine + L-Glutamate + H+ + Diphosphate | cytosol | 6.3.5.4 | WP_028299832.1 | -
L-aspartate oxidase | L-Aspartate + H2O + O2 -> Hydrogen peroxide + Ammonium + Oxaloacetate | cytosol | 1.4.3.2 | WP_028302279.1 | -
L-aspartase | L-Aspartate -> Fumarate + Ammonium | cytosol | 4.3.1.1 | WP_084624094.1 | -

Subsystem: Alanine and Aspartate Metabolism